CTP biosynthesis via de novo pathway in Circinella minor

Class: Pyrimidine metabolism. Proteins placed by automatic annotation (unreviewed entries).

Sub-pathway: CTP from UDP
Step 2 of 2: CTP synthase (glutamine hydrolyzing) (EC 6.3.4.2). Genes: INT45_009040 (A0A8H7S8E5), INT45_010901 (A0A8H7VN78)
  UTP + L-glutamine + ATP + H2O = CTP + L-glutamate + ADP + phosphate + 2 H(+) [RHEA:26426]
